Multi-process regulation > SnRK1-kinase regulatory system > SnRK1 protein kinase complex > regulatory subunit gamma
Chara braunii, MapMan bin assignment (PLAZA 5.0)

Identifier: 27.3.1.3
Parent bin: Multi-process regulation > SnRK1-kinase regulatory system > SnRK1 protein kinase complex

Genes assigned to this bin (1):
- CBR_g22419
